(R)-mevalonate degradation in Chryseobacterium artocarpi

Class: Metabolic intermediate metabolism. Proteins placed by automatic annotation (unreviewed entries).

Sub-pathway: (S)-3-hydroxy-3-methylglutaryl-CoA from (R)-mevalonate
Step 1 of 1: hydroxymethylglutaryl-CoA reductase (EC 1.1.1.88). Genes: BBI01_12285 (A0A1B8ZGQ1)
  (R)-mevalonate + 2 NAD(+) + CoA = (3S)-3-hydroxy-3-methylglutaryl-CoA + 2 NADH + 2 H(+) [RHEA:14833]
